Fatty acid beta-oxidation in Balaenoptera physalus

Class: Lipid metabolism. Proteins placed by automatic annotation (unreviewed entries).

Member: carnitine O-palmitoyltransferase (EC 2.3.1.21). Genes: E2I00_004720 (A0A643CB27)
  (R)-carnitine + hexadecanoyl-CoA = O-hexadecanoyl-(R)-carnitine + CoA [RHEA:12661]
Member. Genes: E2I00_008214 (A0A643C5X5)
  4,8-dimethylnonanoyl-CoA + (R)-carnitine = O-4,8-dimethylnonanoyl-(R)-carnitine + CoA [RHEA:44860]
Other members. Genes: E2I00_004610 (A0A643BRW1)
